Pathway: Lysine degradation - Lactococcus lactis subsp. lactis NCDO 2118
KEGG pathway llx00310
Organism: Lactococcus lactis subsp. lactis NCDO 2118 (Prokaryotes > Bacteria > Bacilli > Lactococcus)
The steps and any description are KEGG's general ones. This genome's genes are matched to them by orthology.
Class: Metabolism > Amino acid metabolism

[Reactions]
  Acetoacetyl-CoA => Acetyl-CoA. 2 Acetyl-CoA <=> CoA + Acetoacetyl-CoA (R00238, EC 2.3.1.9). Catalysed by acetyl-CoA C-acetyltransferase: thiL (NCDO2118_1592), fadA (NCDO2118_1890).
  Enzyme N6-(dihydrolipoyl)lysine => Enzyme N6-(lipoyl)lysine. Enzyme N6-(dihydrolipoyl)lysine + NAD+ <=> Enzyme N6-(lipoyl)lysine + NADH + H+ (R07618, EC 1.8.1.4). Catalysed by dihydrolipoyl dehydrogenase: pdhD (NCDO2118_0035).
  Cadaverine => 5-Aminopentanal. Cadaverine + 2-Oxoglutarate <=> 5-Aminopentanal + L-Glutamate (R12214, EC 2.6.1.82). Catalysed by putrescine aminotransferase: NCDO2118_1491.
